Thiamine biosynthesis in Methanonatronarchaeum sp. AMET-Sl

Genome GCF_029854155.1 (Euryarchaeota); 6 of 11 orthologous groups present.

- ThiC, 4-amino-2-methyl-5-hydroxymethylpyrimidine (HMP) synthase ThiC (COG0422; EC 4.1.99.17): QEN48_RS07485 (WP_280108278.1, 420 aa)
  5-amino-1-(5-phospho-beta-D-ribosyl)imidazole + S-adenosyl-L-methionine = 4-amino-2-methyl-5-(phosphooxymethyl)pyrimidine + CO + 5'-deoxyadenosine + formate + L-methionine + 3 H(+)
- ThiD, Hydroxymethylpyrimidine/phosphomethylpyrimidine kinase (COG0351; EC 2.7.1.49;EC 2.7.4.7): QEN48_RS02660 (WP_280108868.1, 439 aa)
  4-amino-5-hydroxymethyl-2-methylpyrimidine + ATP = 4-amino-2-methyl-5-(phosphooxymethyl)pyrimidine + ADP + H(+); 4-amino-2-methyl-5-(phosphooxymethyl)pyrimidine + ATP = 4-amino-2-methyl-5-(diphosphooxymethyl)pyrimidine + ADP
- ThiI, Adenylyl- and sulfurtransferase ThiI (COG0301; EC 2.8.1.4): QEN48_RS03855 (WP_280109086.1, 387 aa)
  [ThiI sulfur-carrier protein]-S-sulfanyl-L-cysteine + a uridine in tRNA + 2 reduced [2Fe-2S]-[ferredoxin] + ATP + H(+) = [ThiI sulfur-carrier protein]-L-cysteine + a 4-thiouridine in tRNA + 2 oxidized [2Fe-2S]-[ferredoxin] + AMP + diphosphate
- ThiH, 2-iminoacetate synthase ThiH (COG1060; EC 4.1.99.19): QEN48_RS01615 (WP_280108670.1, 348 aa), QEN48_RS01620 (WP_280108671.1, 333 aa)
  L-tyrosine + S-adenosyl-L-methionine + NADPH = 2-iminoacetate + 4-methylphenol + 5'-deoxyadenosine + L-methionine + NADP(+)
- ThiL, Thiamine monophosphate kinase (COG0611; EC 2.7.4.16): QEN48_RS02210 (WP_280108783.1, 315 aa)
  thiamine phosphate + ATP = thiamine diphosphate + ADP
- ThiR, Thiamin biosynthesis enzyme, contains thiamin monophosphate synthase domain (COG1992): QEN48_RS02660 (WP_280108868.1, 439 aa), QEN48_RS05330 (WP_280107868.1, 188 aa)
Not found in this genome: ThiS (COG2104), ThiE (COG0352), ThiG (COG2022), ThiM (COG2145), ThiN (COG1564)
